Organism: Mycolicibacterium brumae. Proteins placed by automatic annotation (unreviewed entries).

Sub-pathway: CDP-diacylglycerol from sn-glycerol 3-phosphate
Step 3 of 3: phosphatidate cytidylyltransferase (EC 2.7.7.41). Genes: CQY22_012130 (A0A2G5P8Q2)
  a 1,2-diacyl-sn-glycero-3-phosphate + CTP + H(+) = a CDP-1,2-diacyl-sn-glycerol + diphosphate [RHEA:16229]

Pathway: CDP-diacylglycerol biosynthesis (phospholipid metabolism) in Mycolicibacterium brumae.
